Organism: Phascolarctobacterium faecium JCM 30894, genome GCF_003945365.1 (Negativicutes); 4 of 8 orthologous groups of one pathway present.

- PlsC, 1-acyl-sn-glycerol-3-phosphate acyltransferase (COG0204; EC 2.3.1.51): PFJ30894_RS08075 (WP_021718472.1, 196 aa)
- CdsA, CDP-diglyceride synthetase (COG0575; EC 2.7.7.41): PFJ30894_RS07660 (WP_125669491.1, 284 aa)
- Psd, Phosphatidylserine decarboxylase (COG0688; EC 4.1.1.65): PFJ30894_RS08155 (WP_021718487.1, 208 aa)
- PgpB, Membrane-associated phospholipid phosphatase (COG0671; EC 3.1.3.27): PFJ30894_RS02725 (WP_021718692.1, 224 aa)
Not found in this genome: PlsB (COG2937), Cls (COG1502), PgsA (COG0558), PgpA (COG1267)

Pathway or system: Phospholipid biosynthesis.
